ihGlycopastoris (YeastsModels): Glutathione metabolism
Organism: Komagataella phaffii GS115
16 reactions and 21 genes.

1. tryparedoxin:hydroperoxide oxidoreductase (r95)
   Tryparedoxin + ROOH_HO2R -> H2O_H2O + Tryparedoxin disulfide + ROH_HOR  (cytosol)
   Genes: (PAS_chr3_0906) or (PAS_chr1-1_0155) or (PAS_chr2-2_0220)

2. glutathione gamma-glutamylaminopeptidase (r416)
   H2O_H2O + Glutathione_C10H17N3O6S -> L-Glutamate_C5H9NO4 + Cys-Gly_C5H10N2O3S  (cytosol)
   Genes: PAS_chr3_0561

3. L-glutamate:L-cysteine gamma-ligase (ADP-forming) (r1054)
   ATP_C10H16N5O13P3 + L-Glutamate_C5H9NO4 + L-Cysteine_C3H7NO2S -> ADP_C10H15N5O10P2 + Orthophosphate_H3O4P + gamma-L-Glutamyl-L-cysteine_C8H14N2O5S  (cytosol)
   Genes: PAS_chr1-1_0184

4. (5-L-Glutamyl)-L-amino-acid 5-glutamyltransferase (cyclizing) (r418)
   gamma-L-Glutamyl-L-cysteine_C8H14N2O5S <-> L-Cysteine_C3H7NO2S + 5-Oxoproline_C5H7NO3  (cytosol)

5. 5-oxo-L-proline amidohydrolase (ATP-hydrolysing) (r800)
   ATP_C10H16N5O13P3 + 2 H2O_H2O + 5-Oxoproline_C5H7NO3 -> ADP_C10H15N5O10P2 + Orthophosphate_H3O4P + L-Glutamate_C5H9NO4  (cytosol)
   Genes: PAS_chr2-2_0423

6. gamma-L-glutamyl-L-cysteine:glycine ligase (ADP-forming) (r1055)
   ATP_C10H16N5O13P3 + Glycine_C2H5NO2 + gamma-L-Glutamyl-L-cysteine_C8H14N2O5S -> ADP_C10H15N5O10P2 + Orthophosphate_H3O4P + Glutathione_C10H17N3O6S  (cytosol)
   Genes: PAS_chr1-4_0496

7. glutathione:hydrogen-peroxide oxidoreductase (r97)
   H2O2_H2O2 + 2 Glutathione_C10H17N3O6S -> 2 H2O_H2O + Glutathione disulfide_C20H32N6O12S2  (cytosol)
   Genes: PAS_chr2-2_0382

8. L-cysteinylglycine dipeptidase (r779)
   H2O_H2O + Cys-Gly_C5H10N2O3S -> Glycine_C2H5NO2 + L-Cysteine_C3H7NO2S  (cytosol)
   Genes: (PAS_chr3_0388) or (PAS_chr2-1_0667) or (PAS_chr2-2_0159) or (PAS_chr1-1_0111) or (PAS_chr1-4_0468) or (PAS_chr2-1_0652) or (PAS_chr2-2_0380)

9. glutathione:NAD+ oxidoreductase (r280)
   H+_H + NADPH_C21H30N7O17P3 + Glutathione disulfide_C20H32N6O12S2 -> NADP+_C21H28N7O17P3 + 2 Glutathione_C10H17N3O6S  (cytosol)
   Genes: PAS_chr3_1011

10. Isocitrate:NADP+ oxidoreductase (decarboxylating) (r71)
   NADP+_C21H28N7O17P3 + Isocitrate_C6H8O7 -> H+_H + CO2_CO2 + NADPH_C21H30N7O17P3 + 2-Oxoglutarate_C5H6O5  (cytosol)
   Genes: PAS_chr2-1_0580

11. trypanathione:NADP+ oxidoreductase (r273)
   H+_H + NADPH_C21H30N7O17P3 + Trypanothione disulfide_C27H47N9O10S2 -> NADP+_C21H28N7O17P3 + Trypanothione_C27H49N9O10S2  (cytosol)

12. trypanothione:hydroperoxide oxidoreductase (r96)
   Trypanothione_C27H49N9O10S2 + ROOH_HO2R -> H2O_H2O + Trypanothione disulfide_C27H47N9O10S2 + ROH_HOR  (cytosol)
   Genes: (PAS_chr3_0906) or (PAS_chr1-1_0155) or (PAS_chr2-2_0220)

13. 2'-deoxyribonucleoside-diphosphate:tryparedoxin-disulfide (r139)
   Tryparedoxin + Ribonucleoside diphosphate_C5H11O10P2R -> H2O_H2O + Tryparedoxin disulfide + 2'-Deoxyribonucleoside diphosphate_C5H11O9P2R  (cytosol)
   Genes: (PAS_chr1-1_0282) or (PAS_chr4_0197) or (PAS_chr2-1_0209)

14. glutathione:NAD+ oxidoreductase (r279)
   H+_H + NADPH_C21H30N7O17P3 + Glutathione disulfide_C20H32N6O12S2 -> NADP+_C21H28N7O17P3 + 2 Glutathione_C10H17N3O6S  (mitochondrion)
   Genes: PAS_chr3_1011

15. (5-L-glutamyl)-peptide:amino-acid 5-glutamyltransferase (r417)
   (5-L-Glutamyl)-peptide_C7H11N2O5R(C2H2NOR)n + Amino acid_C2H4NO2R <-> Peptide_C2H4NO2R(C2H2NOR)n + 5-L-Glutamyl amino acid_C7H11N2O5R  (cytosol)
   Genes: PAS_chr3_0561

16. S-adenosylmethioninamine:cadaverine 3-aminopropyltransferase (r497)
   S-Adenosylmethioninamine_C14H23N6O3S + Cadaverine_C5H14N2 -> 5'-Methylthioadenosine_C11H15N5O3S + Aminopropylcadaverine_C8H21N3  (cytosol)
   Genes: PAS_chr2-1_0885